One subsystem of Gut microbiome atlas model msp_1929, a genome-scale metabolic model of unclassified ML615J-28 Tenericutes (metagenomic species pangenome msp_1929): 11 reactions.
The model file names no subsystems; reactions are grouped by the subsystem or pathway that their identifiers have in BiGG, VMH, KEGG or MetaCyc, so a group may be only a fragment of its pathway.

1. ATP:4-amino-5-hydroxymethyl-2-methylpyrimidine 5-phosphotransferase, EC 2.7.1.49
   ATP + Toxopyrimidine -> ADP + 4-Amino-5-phosphomethyl-2-methylpyrimidine  (cytosol)

2. ATP:4-amino-2-methyl-5-phosphomethylpyrimidine phosphotransferase, EC 2.7.4.7
   ATP + 4-Amino-5-phosphomethyl-2-methylpyrimidine <-> ADP + 4-Amino-2-methyl-5-diphosphomethylpyrimidine  (cytosol)

3. 2-Methyl-4-amino-5-hydroxymethylpyrimidine-diphosphate:4-methyl-5-, EC 2.5.1.3
   H+ + 4-Methyl-5--2-phosphoethyl-thiazole + 4-Amino-2-methyl-5-diphosphomethylpyrimidine <-> PPi + Thiamine phosphate  (cytosol)

4. thiamin phosphatase, extracellular, EC 3.1.3.-, 3.1.3.2
   H2O + Thiamine phosphate -> Phosphate + H+ + Thiamin  (cytosol)

5. ATP:thiamin pyrophosphotransferase, EC 2.7.6.2
   ATP + Thiamin -> AMP + TPP  (cytosol)

6. Thiamin diphosphate phosphohydrolase, EC 3.6.1.15
   H2O + TPP -> Phosphate + H+ + Thiamine phosphate  (cytosol)

7. ATP:thiamin pyrophosphotransferase, EC 2.7.4.15, 2.7.6.2
   ATP + TPP <-> ADP + Thiamin triphosphate  (cytosol)

8. ATP:4-methyl-5-(2-hydroxyethyl)-thiazole 2-phosphotransferase, EC 2.7.1.50
   ATP + 4-Methyl-5--2-hydroxyethyl-thiazole -> ADP + 4-Methyl-5--2-phosphoethyl-thiazole  (cytosol)

9. 1-Deoxy-D-xylulose-5-phosphate pyruvate-lyase (carboxylating), EC 2.2.1.7
   Pyruvate + H+ + Glyceraldehyde3-phosphate -> CO2 + 1-deoxy-D-xylulose5-phosphate  (cytosol)

10. L-cysteine:[ThiI] sulfurtransferase, EC 2.8.1.7
   L-Cysteine + C15811 <-> L-Alanine + C15812  (cytosol)

11. glycine oxidase, EC 1.4.3.19
   Glycine -> 3 H+ + Iminoglycine  (cytosol)

Subsystem: Thiamine metabolism